A KEGG organism pathway
Organism: Agromyces badenianii (Prokaryotes > Bacteria > Actinomycetota > Agromyces)
Derived from the reference map by orthology, which does not show that the pathway is active here.
Only part of this genome's gene assignments is listed here.

Reactions:
  3-Cresol => 2,3-Dihydroxytoluene. 3-Cresol + Oxygen + NADPH + H+ <=> 2,3-Dihydroxytoluene + NADP+ + H2O (R03566, EC 1.14.13.7). Catalysed by phenol 2-monooxygenase (NADPH): DCE93_14220.

Name of this pathway: Toluene degradation - Agromyces badenianii
KEGG pathway agm00623
Class: Metabolism > Xenobiotics biodegradation and metabolism
